Organism: Algoriphagus kandeliae. Proteins placed by automatic annotation (unreviewed entries).

Member: dTDP-4-dehydrorhamnose 3,5-epimerase (EC 5.1.3.13). Genes: rfbC (E4S40_05085, A0A4Y9QWX3)
  dTDP-4-dehydro-6-deoxy-alpha-D-glucose = dTDP-4-dehydro-beta-L-rhamnose [RHEA:16969]
Member: dTDP-4-dehydrorhamnose reductase (EC 1.1.1.133). Genes: E4S40_11910 (A0A4Y9QR27)
  dTDP-beta-L-rhamnose + NADP(+) = dTDP-4-dehydro-beta-L-rhamnose + NADPH + H(+) [RHEA:21796]

Pathway: dTDP-L-rhamnose biosynthesis (carbohydrate biosynthesis) in Algoriphagus kandeliae.
